Organism: Venturia effusa. Proteins placed by automatic annotation (unreviewed entries).

Sub-pathway: acetoacetate from (S)-3-hydroxy-3-methylglutaryl-CoA
Step 1 of 1: hydroxymethylglutaryl-CoA lyase (EC 4.1.3.4). Genes: FKW77_006129 (A0A517LE13)
  (3S)-3-hydroxy-3-methylglutaryl-CoA = acetoacetate + acetyl-CoA [RHEA:24404]

Pathway: (S)-3-hydroxy-3-methylglutaryl-CoA degradation (metabolic intermediate metabolism) in Venturia effusa.
